Organism: Candidatus Pseudothioglobus singularis PS1. Proteins placed by automatic annotation (unreviewed entries).

Sub-pathway: UMP from uracil
Step 1 of 1: uracil phosphoribosyltransferase (EC 2.4.2.9). Genes: upp (W908_06685, A0A0M3T269)
  UMP + diphosphate = 5-phospho-alpha-D-ribose 1-diphosphate + uracil [RHEA:13017]

Pathway: UMP biosynthesis via salvage pathway (pyrimidine metabolism) in Candidatus Pseudothioglobus singularis PS1.
